# Glycine, serine and threonine metabolism - Fervidibacter sacchari
KEGG pathway fsh00260
Organism: Fervidibacter sacchari (Prokaryotes > Bacteria > Bacteria incertae sedis > Fervidibacter)
The steps and any description are KEGG's general ones. This genome's genes are matched to them by orthology.
Class: Metabolism > Amino acid metabolism

Threonine biosynthesis, aspartate => homoserine => threonine (module M00018, complete in this genome):
Step 1: L-Aspartate => 4-Phospho-L-aspartate. ATP + L-Aspartate <=> ADP + 4-Phospho-L-aspartate (R00480, EC 2.7.2.4). Catalysed by aspartate kinase: Q2T83_08780.
Step 2: 4-Phospho-L-aspartate => L-Aspartate 4-semialdehyde. L-Aspartate 4-semialdehyde + Orthophosphate + NADP+ <=> 4-Phospho-L-aspartate + NADPH + H+ (R02291, EC 1.2.1.11). Catalysed by aspartate-semialdehyde dehydrogenase: Q2T83_13810.
Step 3: L-Aspartate 4-semialdehyde <=> L-Homoserine. L-Homoserine + NAD+ <=> L-Aspartate 4-semialdehyde + NADH + H+ (R01773, EC 1.1.1.3). Catalysed by homoserine dehydrogenase: Q2T83_03510. Alternatively: L-Homoserine + NADP+ <=> L-Aspartate 4-semialdehyde + NADPH + H+ (R01775, EC 1.1.1.3). Catalysed by homoserine dehydrogenase: Q2T83_03510.
Step 4: L-Homoserine => O-Phospho-L-homoserine. ATP + L-Homoserine <=> ADP + O-Phospho-L-homoserine (R01771, EC 2.7.1.39). Catalysed by homoserine kinase: thrB (Q2T83_16830).
Step 5: O-Phospho-L-homoserine => L-Threonine. O-Phospho-L-homoserine + H2O <=> L-Threonine + Orthophosphate (R01466, EC 4.2.3.1). Catalysed by threonine synthase: thrC (Q2T83_03515), Q2T83_03700, thrC (Q2T83_16925).

Glycine cleavage system (module M00621, complete in this genome):
Step 1: Glycine + Lipoylprotein <=> [Protein]-S8-aminomethyldihydrolipoyllysine + CO2 (R03425, EC 1.4.4.2). Catalysed by glycine cleavage system P protein (glycine dehydrogenase) subunit 1: gcvPA (Q2T83_03580); glycine cleavage system P protein (glycine dehydrogenase) subunit 2: gcvPB (Q2T83_00535).
Step 2: [Protein]-S8-aminomethyldihydrolipoyllysine + Tetrahydrofolate <=> Dihydrolipoylprotein + 5,10-Methylenetetrahydrofolate + Ammonia (R04125, EC 2.1.2.10). Catalysed by glycine cleavage system T protein (aminomethyltransferase): gcvT (Q2T83_15135).
Step 3: Dihydrolipoylprotein => Lipoylprotein. Dihydrolipoylprotein + NAD+ <=> Lipoylprotein + NADH + H+ (R03815, EC 1.8.1.4). Catalysed by dihydrolipoyl dehydrogenase: lpdA (Q2T83_14135).
Step 4: From the substrate of step 2: Glycine + Tetrahydrofolate => Ammonia + 5,10-Methylenetetrahydrofolate. Glycine + Tetrahydrofolate + NAD+ <=> 5,10-Methylenetetrahydrofolate + Ammonia + CO2 + NADH + H+ (R01221, EC 1.4.1.27). Catalysed by glycine cleavage system P protein (glycine dehydrogenase) subunit 1: gcvPA; glycine cleavage system P protein (glycine dehydrogenase) subunit 2: gcvPB; dihydrolipoyl dehydrogenase: lpdA; glycine cleavage system T protein (aminomethyltransferase): gcvT; glycine cleavage system H protein: gcvH (Q2T83_03575).

Serine biosynthesis, glycerate-3P => serine (module M00020, partly present):
Step 1: 3-Phospho-D-glycerate <=> 3-Phosphonooxypyruvate. 3-Phospho-D-glycerate + NAD+ <=> 3-Phosphonooxypyruvate + NADH + H+ (R01513, EC 1.1.1.95). Catalysed by D-3-phosphoglycerate dehydrogenase / 2-oxoglutarate reductase: Q2T83_11145, Q2T83_16085, serA (Q2T83_17030).
Step 2: 3-Phosphonooxypyruvate <=> O-Phospho-L-serine. Reaction R04173. No gene is listed for this step.
Step 3: O-Phospho-L-serine => L-Serine. O-Phospho-L-serine + H2O <=> L-Serine + Orthophosphate (R00582, EC 3.1.3.3). Catalysed by phosphoserine phosphatase: Q2T83_09050, Q2T83_15945.

Further reactions:
  Glycine <=> L-Serine. 5,10-Methylenetetrahydrofolate + Glycine + H2O <=> Tetrahydrofolate + L-Serine (R00945, EC 2.1.2.1). Catalysed by glycine hydroxymethyltransferase: glyA (Q2T83_07570).
  L-Serine => Pyruvate. L-Serine <=> Pyruvate + Ammonia (R00220, EC 4.3.1.19). Catalysed by threonine dehydratase: Q2T83_13980.
  Glycine <=> L-2-Amino-3-oxobutanoic acid. Acetyl-CoA + Glycine <=> CoA + L-2-Amino-3-oxobutanoic acid (R00371, EC 2.3.1.29). Catalysed by glycine C-acetyltransferase: Q2T83_15840.
  Glycine <=> Glyoxylate. Glycine + 2-Oxoglutarate <=> Glyoxylate + L-Glutamate (R00372, EC 2.6.1.44). Catalysed by alanine-glyoxylate transaminase / serine-glyoxylate transaminase / serine-pyruvate transaminase: Q2T83_17390.
  L-Threonine => 2-Oxobutanoate. L-Threonine <=> 2-Oxobutanoate + Ammonia (R00996, EC 4.3.1.19). Catalysed by threonine dehydratase: Q2T83_13980.
  L-Threonine => L-2-Amino-3-oxobutanoic acid. L-Threonine + NAD+ <=> L-2-Amino-3-oxobutanoic acid + NADH + H+ (R01465, EC 1.1.1.103). Catalysed by threonine 3-dehydrogenase: tdh (Q2T83_02615).
  L-Serine <=> Hydroxypyruvate. L-Serine + Pyruvate <=> Hydroxypyruvate + L-Alanine (R00585, EC 2.6.1.51). Catalysed by alanine-glyoxylate transaminase / serine-glyoxylate transaminase / serine-pyruvate transaminase: Q2T83_17390.
  L-Serine <=> Glycine. L-Serine + Glyoxylate <=> Hydroxypyruvate + Glycine (R00588, EC 2.6.1.45). Catalysed by alanine-glyoxylate transaminase / serine-glyoxylate transaminase / serine-pyruvate transaminase: Q2T83_17390.
  L-Serine => L-Tryptophan. L-Serine + Indoleglycerol phosphate <=> L-Tryptophan + D-Glyceraldehyde 3-phosphate + H2O (R02722, EC 4.2.1.20). Catalysed by tryptophan synthase alpha chain: trpA (Q2T83_16850); tryptophan synthase beta chain: trpB (Q2T83_17185); tryptophan synthase beta chain: Q2T83_16140.
  D-Glycerate => 2-Phospho-D-glycerate. D-Glycerate + ATP <=> 2-Phospho-D-glycerate + ADP (R08572, EC 2.7.1.165). Catalysed by glycerate 2-kinase: Q2T83_00920.
  2-Phospho-D-glycerate <=> 3-Phospho-D-glycerate (R01518, EC 5.4.2.12). Catalysed by 2,3-bisphosphoglycerate-independent phosphoglycerate mutase: Q2T83_09045, Q2T83_14785.

Modules complete in this genome:
  Threonine biosynthesis, aspartate => homoserine => threonine (M00018)
  Glycine cleavage system (M00621)
